AGORA2 Ruminococcus lactaris ATCC 29176: Valine, leucine, and isoleucine metabolism
Organism: Ruminococcus lactaris ATCC 29176
21 reactions and 16 genes.

- (R)-2,3-Dihydroxy-3-methylbutanoate => 3-methyl-2-oxobutanoate + Water in the cytosol. dihydroxy-acid dehydratase (2,3-dihydroxy-3-methylbutanoate) (EC 4.2.1.9), encoded by 471875.6.1025.peg.
- 3-Carboxy-3-hydroxy-4-methylpentanoate + Coenzyme A + proton <=> 3-methyl-2-oxobutanoate + Acetyl-CoA + Water in the cytosol. 3-methyl-2-oxobutanoate synthase (EC 2.3.3.13, 4.1.3.12), encoded by 471875.6.2250.peg.
- 2-Oxoglutarate + L-valine <=> 3-methyl-2-oxobutanoate + L-glutamate in the cytosol. Valine Transaminase (EC 2.6.1.42, 2.6.1.6), encoded by 471875.6.1554_18.peg.
- 2-Oxoglutarate + L-isoleucine <=> 3-methyl-2-oxopentanoate + L-glutamate in the cytosol. Isoleucine Transaminase (EC 2.6.1.42), encoded by 471875.6.1554_18.peg.
- 2-Oxoglutarate + L-leucine <=> 4-methyl-2-oxopentanoate + L-glutamate in the cytosol. Leucine Transaminase (EC 2.6.1.42, 2.6.1.6, 2.6.1.67), encoded by 471875.6.1554_18.peg.
- D-erythro-3-Methylmalate + Nicotinamide adenine dinucleotide => 2-Oxobutanoate + Carbon dioxide + Nicotinamide adenine dinucleotide - reduced in the cytosol. (2R,3S)-3-methylmalate:NAD+ oxidoreductase, encoded by 471875.6.1026.peg.
- 2-Oxobutanoate + Hydroxy ethyl Thiamin diphosphate <=> (S)-2-Aceto-2-hydroxybutanoate + Thiamine diphosphate in the cytosol. (S)-2-Aceto-2-hydroxybutanoate pyruvate-lyase (carboxylating) (EC 2.2.1.6), encoded by 471875.6.1024_6.peg or 471875.6.1899_7.peg or 471875.6.2327_6.peg or 471875.6.2328_7.peg.
- (S)-2-Aceto-2-hydroxybutanoate <=> (R)-3-Hydroxy-3-methyl-2-oxopentanoate in the cytosol. (S)-2-Aceto-2-hydroxybutanoate isomerase (EC 1.1.1.86, 5.4.99.3), encoded by 471875.6.peg.1900.
- (R)-2,3-Dihydroxy-3-methylpentanoate + Nicotinamide adenine dinucleotide phosphate <=> (R)-3-Hydroxy-3-methyl-2-oxopentanoate + proton + Nicotinamide adenine dinucleotide phosphate - reduced in the cytosol. (R)-2,3-Dihydroxy-3-methylpentanoate:NADP+ oxidoreductase (EC 1.1.1.86), encoded by 471875.6.peg.1900.
- (S)-2-Aceto-2-hydroxybutanoate + proton + Nicotinamide adenine dinucleotide phosphate - reduced <=> (R)-2,3-Dihydroxy-3-methylpentanoate + Nicotinamide adenine dinucleotide phosphate in the cytosol. ketol-acid reductoisomerase (2-Acetolactate) (EC 1.1.1.86), encoded by 471875.6.1900.peg.
- (R)-2,3-Dihydroxy-3-methylpentanoate => 3-methyl-2-oxopentanoate + Water in the cytosol. Dihydroxy-acid dehydratase (2,3-dihydroxy-3-methylpentanoate) (EC 4.2.1.9), encoded by 471875.6.1025.peg.
- proton + Pyruvate + Thiamine diphosphate => Carbon dioxide + Hydroxy ethyl Thiamin diphosphate in the cytosol. pyruvatethiamin diphosphate acetaldehydetransferase (EC 2.2.1.6), encoded by (471875.6.peg.1024 and 471875.6.peg.1899) or (471875.6.peg.2327 and 471875.6.peg.2328).
- (S)-2-Acetolactate + Thiamine diphosphate <=> Hydroxy ethyl Thiamin diphosphate + Pyruvate in the cytosol. 2-Acetolactate pyruvate-lyase (carboxylating) (EC 2.2.1.6), encoded by 471875.6.1024_6.peg or 471875.6.1899_7.peg or 471875.6.2327_6.peg or 471875.6.2328_7.peg.
- 3-Carboxy-2-hydroxy-4-methylpentanoate + Nicotinamide adenine dinucleotide <=> 3-Carboxy-4-methyl-2-oxopentanoate + proton + Nicotinamide adenine dinucleotide - reduced in the cytosol. 3-isopropylmalate dehydrogenase (EC 1.1.1.85), encoded by 471875.6.1026.peg.
- 3-Carboxy-4-methyl-2-oxopentanoate + proton => 4-methyl-2-oxopentanoate + Carbon dioxide in the cytosol. 2-Oxo-4-methyl-3-carboxypentanoate decarboxylation (EC 1.1.1.85), no gene assigned.
- 3-Carboxy-2-hydroxy-4-methylpentanoate <=> 2-Isopropylmaleate + Water in the cytosol. 3-isopropylmalate dehydratase (EC 4.2.1.33), encoded by 471875.6.498_16.peg.
- 2-Isopropylmaleate + Water <=> 3-Carboxy-3-hydroxy-4-methylpentanoate in the cytosol. 2-isopropylmalate hydratase (EC 4.2.1.33), encoded by 471875.6.498_16.peg.
- (R)-2,3-Dihydroxy-3-methylbutanoate + Nicotinamide adenine dinucleotide phosphate <=> (S)-2-Acetolactate + proton + Nicotinamide adenine dinucleotide phosphate - reduced in the cytosol. ketol-acid reductoisomerase (2,3-dihydroxy-3-methylbutanoate) (EC 1.1.1.86), encoded by 471875.6.1900.peg.
- (S)-2-Acetolactate <=> 2-Oxo-3-hydroxyisovalerate in the cytosol. (S)-2-Acetolactate isomerase (EC 5.4.99.3, 1.1.1.86), encoded by 471875.6.1900.peg.
- (R)-2,3-Dihydroxy-3-methylbutanoate + Nicotinamide adenine dinucleotide phosphate <=> 2-Oxo-3-hydroxyisovalerate + proton + Nicotinamide adenine dinucleotide phosphate - reduced in the cytosol. ketol-acid reductoisomerase (2,3-dihydroxy-3-methylbutanoate) (EC 1.1.1.86), encoded by 471875.6.1900.peg.
- proton + (S)-methylmalonyl-CoA(5-) => Carbon dioxide + Propanoyl-CoA in the cytosol. Methylmalonyl Coenzyme A Decarboxylase (EC 4.1.1.9), encoded by 471875.6.peg.2254.